D-glucarate degradation in Sinorhizobium americanum

Class: Carbohydrate acid metabolism. Proteins placed by automatic annotation (unreviewed entries).

Sub-pathway: 2,5-dioxopentanoate from D-glucarate
Step 2 of 2: 5-dehydro-4-deoxyglucarate dehydratase (EC 4.2.1.41). Genes: kdgD (SAMCFNEI73_pC0201, A0A1L3LUZ0), kdgD (SAMCFNEI73_pC1868, A0A1L3LZS2)
  5-dehydro-4-deoxy-D-glucarate + H(+) = 2,5-dioxopentanoate + CO2 + H2O [RHEA:24608]
